Organism: Phytophthora palmivora. Proteins placed by automatic annotation (unreviewed entries).

Sub-pathway: D-ribose 5-phosphate from beta-D-ribopyranose
Step 2 of 2: ribokinase (EC 2.7.1.15). Genes: PHPALM_6681 (A0A2P4YE91), PHPALM_3294 (A0A2P4YMR4)
  D-ribose + ATP = D-ribose 5-phosphate + ADP + H(+) [RHEA:13697]

Pathway: D-ribose degradation (carbohydrate metabolism) in Phytophthora palmivora.
